L-serine biosynthesis in Mucilaginibacter gotjawali

Class: Amino-acid biosynthesis. Proteins placed by automatic annotation (unreviewed entries).

Sub-pathway: L-serine from 3-phospho-D-glycerate
Step 2 of 3: phosphoserine transaminase (EC 2.6.1.52). Genes: serC_1 (MgSA37_02253, A0A0X8X1I1), serC_2 (MgSA37_03006, A0A0X8X4A4)
  O-phospho-L-serine + 2-oxoglutarate = 3-phosphooxypyruvate + L-glutamate [RHEA:14329]
  4-(phosphooxy)-L-threonine + 2-oxoglutarate = (R)-3-hydroxy-2-oxo-4-phosphooxybutanoate + L-glutamate [RHEA:16573]

Not placed at a step:
Other members. Genes: serC (FHS11_000223, A0A839SB03), serC (FHS11_004664, A0A839SK19)
